DNA damage response > homologous recombination repair (HR) > BRCC DNA-damage response complex > component BRCC36
Olea europaea, MapMan bin assignment (PLAZA 5.0)

Identifier: 14.3.2.2
Parent bin: DNA damage response > homologous recombination repair (HR) > BRCC DNA-damage response complex

Genes assigned to this bin (3):
- Oeu052283.1
- Oeu014842.2
- Oeu063802.2
